A KEGG organism pathway
Organism: Faecalibacter bovis (Prokaryotes > Bacteria > Bacteroidota > Faecalibacter)
The steps and any description are KEGG's general ones. This genome's genes are matched to them by orthology.

Reactions
- 3-Oxo-OPC8-CoA => OPC6-CoA. OPC6-CoA + Acetyl-CoA <=> CoA + 3-Oxo-OPC8-CoA (R07891, EC 2.3.1.16). Catalysed by acetyl-CoA acyltransferase: J9309_07820.
- 3-Oxo-OPC6-CoA => OPC4-CoA. OPC4-CoA + Acetyl-CoA <=> CoA + 3-Oxo-OPC6-CoA (R07895, EC 2.3.1.16). Catalysed by acetyl-CoA acyltransferase: J9309_07820.
- 3-Oxo-OPC4-CoA => (+)-7-Isojasmonic acid CoA. (+)-7-Isojasmonic acid CoA + Acetyl-CoA <=> CoA + 3-Oxo-OPC4-CoA (R07899, EC 2.3.1.16). Catalysed by acetyl-CoA acyltransferase: J9309_07820.
- Phosphatidylcholine => (9Z,12Z,15Z)-Octadecatrienoic acid. Phosphatidylcholine + H2O <=> 1-Acyl-sn-glycero-3-phosphocholine + (9Z,12Z,15Z)-Octadecatrienoic acid (R07859, EC 3.1.1.4). Catalysed by phospholipase A1/A2: J9309_11860.
- Phosphatidylcholine => (9Z,12Z,15Z)-Octadecatrienoic acid. Phosphatidylcholine + H2O <=> 2-Acyl-sn-glycero-3-phosphocholine + (9Z,12Z,15Z)-Octadecatrienoic acid (R07860, EC 3.1.1.32). Catalysed by phospholipase A1/A2: J9309_11860.

The pathway described above: alpha-Linolenic acid metabolism - Faecalibacter bovis
KEGG pathway fbo00592
Class: Metabolism > Lipid metabolism
